# Csnk1g2
Organism: Mus musculus (translated from human by orthology)
Modification: phosphorylation
Protein name: Casein kinase I isoform gamma-2

Substrates and sites (the sources may list a subunit or partner of the modifying enzyme):
Apc: Ser1391 [HPRD, KEA, PhosphoSite, phosphoELM; PMID 11487578]
Becn1: Ser410 [PhosphoSite]
Bid: Thr58 [KEA; PMID 11583622]; Ser64 [KEA; PMID 11583622]
Cdk5: Ser159 [HPRD, KEA, PhosphoSite, phosphoELM; PMID 10500146]
Cert1: Ser132 [PhosphoSite, SIGNOR; PMID 19005213]; Ser260 [HPRD, PhosphoSite]
Csnk1e: Thr325 [HPRD, KEA, PhosphoSite, phosphoELM; PMID 10542239]; Ser405 [HPRD, KEA, PhosphoSite, phosphoELM; PMID 10542239]; Thr407 [HPRD, KEA, PhosphoSite, phosphoELM; PMID 10542239]; Ser408 [HPRD, KEA, PhosphoSite, phosphoELM; PMID 10542239]
Csnk1g2: Ser211 [PhosphoSite]; Thr215 [PhosphoSite]
Ctnnb1: Ser45 [HPRD, KEA, PhosphoSite, phosphoELM; PMID 11818547, 11955436, 12000790, 12114015]
Nfatc3: Ser207 [HPRD, KEA, PhosphoSite, phosphoELM; PMID 9630228]
Psen2: Ser19 [HPRD, KEA, PhosphoSite, phosphoELM; PMID 8972483]
Slc18a2: Ser514 [HPRD, KEA, PhosphoSite, phosphoELM; PMID 9045708]; Ser516 [HPRD, KEA, PhosphoSite, phosphoELM; PMID 9045708]
Smad3: Ser418 [PhosphoSite, REACH, SIGNOR; PMID 18794808]
Tp53: Thr21 [HPRD, KEA, NCI-PID, PhosphoSite, phosphoELM; PMID 10606744, 10673501, 10747897, 10951572, 11551930, 11709713, 11883897, 10734067]
Ywhaq: Ser232 [HPRD, KEA, PhosphoSite, phosphoELM; PMID 16045749, 17081983, 9360956, 98030561]